Terpenoid backbone biosynthesis in unclassified Clostridiales 2 (metagenomic species pangenome msp_1858)
Subsystem of Gut microbiome atlas model msp_1858, a genome-scale metabolic model of unclassified Clostridiales 2 (metagenomic species pangenome msp_1858). It holds 10 reactions.
The model file names no subsystems; reactions are grouped by the subsystem or pathway that their identifiers have in BiGG, VMH, KEGG or MetaCyc, so a group may be only a fragment of its pathway.

- 2 NAD + CoA + Mevalonic acid <=> 2 NADH + 2 H+ + HMG-CoA in the cytosol. (R)-Mevalonate:NAD+ oxidoreductase (CoA-acetylating) (EC 1.1.1.88), no gene assigned.
- ATP + 5-phosphomevalonate <=> ADP + 5-diphosphomevalonate in the cytosol. ATP:(R)-5-phosphomevalonate phosphotransferase (EC 2.7.4.2), no gene assigned.
- ATP + 5-diphosphomevalonate => ADP + Phosphate + CO2 + Isopentenyldiphosphate in the cytosol. ATP:(R)-5-diphosphomevalonate carboxy-lyase (dehydrating) (EC 4.1.1.33), no gene assigned.
- Isopentenyldiphosphate <=> DMAPP in the cytosol. Isopentenyl-diphosphate delta3-delta2-isomerase (EC 5.3.3.2), no gene assigned.
- Isopentenyldiphosphate + DMAPP => PPi + Geranyldiphosphate in the cytosol. Dimethylallyl-diphosphate:isopentenyl-diphosphate (EC 2.5.1.1, 2.5.1.10, 2.5.1.29), no gene assigned.
- Isopentenyldiphosphate + Geranyldiphosphate => PPi + Farnesyldiphosphate in the cytosol. Geranyl-diphosphate:isopentenyl-diphosphate geranyltrans-transferase (EC 2.5.1.1, 2.5.1.10, 2.5.1.29), no gene assigned.
- 3 Isopentenyldiphosphate + Farnesyldiphosphate => 3 PPi + all-trans-Hexaprenyl diphosphate in the cytosol. Hexaprenyl-pyrophosphate-synthase (EC 2.5.1.83), no gene assigned.
- NADP + 2-C-methyl-D-erythritol4-phosphate <=> NADPH + H+ + 1-deoxy-D-xylulose5-phosphate in the cytosol. 1-Deoxy-D-xylulose-5-phosphate isomeroreductase (EC 1.1.1.267), no gene assigned.
- NADPH + H+ + 1-Hydroxy-2-methyl-2-butenyl 4-diphosphate => H2O + NADP + Isopentenyldiphosphate in the cytosol. isopentenyl-diphosphate:NAD(P)+ oxidoreductase (EC 1.17.1.2), no gene assigned.
- NADH + H+ + 1-Hydroxy-2-methyl-2-butenyl 4-diphosphate => H2O + NAD + DMAPP in the cytosol. 1-hydroxy-2-methyl-2-(E)-butenyl 4-diphosphate reductase (dmpp) (EC 1.17.1.2), no gene assigned.